L-homocysteine biosynthesis in Amycolatopsis methanolica 239

Class: Amino-acid biosynthesis. Proteins placed by automatic annotation (unreviewed entries).

Sub-pathway: L-homocysteine from S-adenosyl-L-homocysteine
Step 1 of 1: adenosylhomocysteinase (EC 3.13.2.1). Genes: ahcY (AMETH_5800, A0A076N7B7)
  S-adenosyl-L-homocysteine + H2O = L-homocysteine + adenosine [RHEA:21708]
